Pathway: Histidine metabolism - Sporanaerobacter sp. UW_FK_SPOR1_1
KEGG pathway spok00340
Organism: Sporanaerobacter sp. UW_FK_SPOR1_1 (Prokaryotes > Bacteria > other Bacillota > Sporanaerobacter)
Derived from the reference map by orthology, which does not show that the pathway is active here.
Only part of this genome's gene assignments is listed here.
Class: Metabolism > Amino acid metabolism

[Histidine degradation, histidine => N-formiminoglutamate => glutamate (module M00045, complete in this genome)]
Step 1: L-Histidine => Urocanate. L-Histidine <=> Urocanate + Ammonia (R01168, EC 4.3.1.3). Catalysed by histidine ammonia-lyase: hutH (ACFWUA_08535).
Step 2: Urocanate => 4-Imidazolone-5-propanoate. Reaction R02914.
Step 3: 4-Imidazolone-5-propanoate => N-Formimino-L-glutamate. 4-Imidazolone-5-propanoate + H2O <=> N-Formimino-L-glutamate (R02288, EC 3.5.2.7). Catalysed by imidazolonepropionase: hutI (ACFWUA_08550).
Step 4: N-Formimino-L-glutamate => N-Formyl-L-glutamate. Reaction R02286.
Step 5: N-Formyl-L-glutamate => L-Glutamate. Reaction R00525.
Alternative to steps 4-5: N-Formimino-L-glutamate <=> L-Glutamate. 5-Formiminotetrahydrofolate + L-Glutamate <=> Tetrahydrofolate + N-Formimino-L-glutamate (R02287, EC 2.1.2.5). Catalysed by glutamate formiminotransferase / 5-formyltetrahydrofolate cyclo-ligase: ftcD (ACFWUA_08545).

[Further reactions]
3-(Imidazol-4-yl)-2-oxopropyl phosphate <=> L-Histidinol phosphate. L-Histidinol phosphate + 2-Oxoglutarate <=> 3-(Imidazol-4-yl)-2-oxopropyl phosphate + L-Glutamate (R03243, EC 2.6.1.9). Catalysed by histidinol-phosphate aminotransferase: hisC (ACFWUA_06745).
L-Histidinol phosphate => L-Histidinol. L-Histidinol phosphate + H2O <=> L-Histidinol + Orthophosphate (R03013, EC 3.1.3.15). Catalysed by histidinol-phosphatase (PHP family): ACFWUA_08450.

[Modules complete in this genome]
Histidine degradation, histidine => N-formiminoglutamate => glutamate (M00045)
